Fluoropyrimidine activity
Pan troglodytes pathway, WikiPathways WP1601
This pathway was inferred from Homo sapiens pathway WP1601.gpml (WP1601_r142310) with a 97.0% conversion rate.
Classified as: hepatocyte; drug pathway; cancer; cancer pathway

The main mechanism of 5-FU activation is conversion to fluorodeoxyuridine monophosphate (FdUMP), which inhibits the enzyme thymidylate synthase (TYMS). TYMS is an important part of the folate-homocysteine cycle and purine and pyrimidine synthesis. The conversion of 5-FU to FdUMP can occur via thymidylate phosphorylase (TYMP) to fluorodeoxyuridine (FUDR) and then by the action of thymidine kinase to FdUMP; or indirectly via fluorouridine monophosphate (FUMP) or fluroridine (FUR) to fluorouridine diphosphate (FUDP) and then ribonucleotide reductase action to FdUDP and FdUMP. FUDP and FdUDP can also be converted to FUTP and FdUTP and incorporated into RNA and DNA respectively which also contributes to the pharmacodynamic actions of fluoropyrimidines.

Sources: PharmGKB:Fluoropyrimidine Pharmacokinetics, PharmGKB:Fluoropyrimidine Pharmacodynamics, Wikipedia:Fluorouracil.

Proteins on this pathway have targeted assays available via the CPTAC Assay Portal.

Steps of the pathway (the order is not curated; it follows the arrows of the diagram):
1. Capecitabine => 5-dFCR (catalysed by (CES1, CES2))
2. 5-dFCR => 5-dFUR (catalysed by CDA)
3. 5-dFUR => 5-FU (catalysed by (UPP2, UPP1, TYMP))
4. 5-FU is linked to 5-fluorouracil (5-FU) (catalysed by (ABCG2, ABCC4))
5. 5-FU => DHFU (catalysed by DPYD)
6. 5-FU => FUDR (catalysed by TYMP)
7. 5-FU => FUMP (catalysed by (UMPS, PPAT))
8. 5-FU => FUR (catalysed by (UPP1, UPP2))
9. 5-fluorouracil (5-FU) is linked to 5-FU (catalysed by SLC22A7)
10. DHFU => FUPA (catalysed by DPYS)
11. FUPA => FBAL (catalysed by UPB1)
12. FUDR => FdUMP (catalysed by TK1)
13. FdUMP is linked to FdUMP
14. FdUMP -| TYMS
15. FUMP => FUDP
16. FUDP => FdUDP (catalysed by (RRM1, RRM2))
17. FUDP => FUTP
18. FdUDP => FdUMP
19. FdUDP => FdUTP
20. FdUTP is linked to FdUTP
21. FdUTP -> DNA Incorporation (dashed line)
22. DNA Incorporation -> [Apoptosis]
23. FUTP is linked to FUTP
24. FUTP -> RNA Incorporation (dashed line)
25. RNA Incorporation -> [Apoptosis]
26. FUR => FUMP (catalysed by (UCK1, UCK2))
27. Tegafur => 5-hydroxytegafur (catalysed by CYP2A6)
28. 5-hydroxytegafur => 5-FU
29. Leucovorin stimulates TYMS
30. dUMP => dTMP (catalysed by TYMS)
31. [DNA Repair] -> DNA Incorporation
32. 5,10-Methylenetetrahydrofolate => Dihydrofolate
33. ptr-mir-29c (MIR29C) -| TDG (PMID 18390668)
34. 5-FU is linked to 5-FU (catalysed by (ABCC5, ABCC3, ABCC4))
35. 5-FU is linked to 5-FU (catalysed by SLC29A1)

Also drawn, without a connecting line: TP53; ERCC2; XRCC3; SMUG1; MTHFR; GGH; DHFR; FPGS

Gene products (33): UPP1, TK1, SLC22A7, ABCC5, DHFR, CDA, TDG, ABCC3, UPP2, DPYD, MIR29C, FPGS, ABCC4, SMUG1, TYMS, TYMP, MTHFR, DPYS, RRM1, UMPS, UCK1, XRCC3, ERCC2, CES1, UCK2, GGH, ABCG2, TP53, RRM2, SLC29A1, UPB1, PPAT, CES2

Small molecules: 5-fluorouracil (5-FU), Capecitabine, FUR, 5-dFUR, dTMP, FUTP, FUPA, FdUTP, 5-hydroxytegafur, Tegafur, Leucovorin, dUMP, 5-FU, FUDP, FUMP, FBAL, 5,10-Methylenetetrahydrofolate, FdUDP, Dihydrofolate, FUDR, FdUMP, 5-dFCR, DHFU

Linked pathways: DNA Repair; Folate Cycle; Apoptosis
Diagram labels: Apical membrane; Liver cell; Reuptake; Basolateral membrane; Efflux Drug resistance; Cancer cell
Literature for components:
- Capecitabine: PMID 9849491
- 5-dFUR: PMID 11956089
- 5-hydroxytegafur: PMID 18172246
- SLC22A7: PMID 15901346
- DHFR: PMID 15814641
- Leucovorin: PMID 18035049
- SMUG1: PMID 17283124
- TYMS: PMID 15638735, 19402749, 16267625, 17716232, 18607850
- MTHFR: PMID 19144510
- [DNA Repair]: PMID 17549067, 18267032, 18357466
- [Folate Cycle]: PMID 19093176
- ABCG2: PMID 18820913, 18837291
- TP53: PMID 18498133
- SLC29A1: PMID 18992248, 17695509
- DHFU: PMID 14555507, 1272473, 18075467
References:
- Hagmann W et al. (2009) ATP-binding cassette C transporters in human pancreatic carcinoma cell lines. Upregulation in 5-fluorouracil-resistant cells. Pancreatology. PMID 19077464
- Miwa M et al. (1998) Design of a novel oral fluoropyrimidine carbamate, capecitabine, which generates 5-fluorouracil selectively in tumours by enzymes concentrated in human liver and cancer tissue. Eur J Cancer. PMID 9849491
- De Mattia E et al. (2009) C677T and A1298C MTHFR polymorphisms, a challenge for antifolate and fluoropyrimidine-based therapy personalisation. Eur J Cancer. PMID 19144510
- Ruzzo A et al. (2008) Pharmacogenetic profiling in patients with advanced colorectal cancer treated with first-line FOLFIRI chemotherapy. Pharmacogenomics J. PMID 17549067
- Diasio RB et al. (1989) Clinical pharmacology of 5-fluorouracil. Clin Pharmacokinet. PMID 2656050
- Farrell JJ et al. (2009) Human equilibrative nucleoside transporter 1 levels predict response to gemcitabine in patients with pancreatic cancer. Gastroenterology. PMID 18992248
- Kidd EA et al. (2005) Variance in the expression of 5-Fluorouracil pathway genes in colorectal cancer. Clin Cancer Res. PMID 15814641
- Yen-Revollo JL et al. (2008) Can inhibiting dihydropyrimidine dehydrogenase limit hand-foot syndrome caused by fluoropyrimidines? Clin Cancer Res. PMID 18172246
- Yuan JH et al. (2008) Breast cancer resistance protein expression and 5-fluorouracil resistance. Biomed Environ Sci. PMID 18837291
- Huang MY et al. (2008) ERCC2 2251A>C genetic polymorphism was highly correlated with early relapse in high-risk stage II and stage III colorectal cancer patients: a preliminary study. BMC Cancer. PMID 18267032
- Kobayashi Y et al. (2005) Transport mechanism and substrate specificity of human organic anion transporter 2 (hOat2 [SLC22A7]). J Pharm Pharmacol. PMID 15901346
- Cao D et al. (2002) Uridine phosphorylase (-/-) murine embryonic stem cells clarify the key role of this enzyme in the regulation of the pyrimidine salvage pathway and in the activation of fluoropyrimidines. Cancer Res. PMID 11956089
- Yuan J et al. (2009) Role of BCRP as a biomarker for predicting resistance to 5-fluorouracil in breast cancer. Cancer Chemother Pharmacol. PMID 18820913
- Thomas HR et al. (2007) Genetic regulation of dihydropyrimidinase and its possible implication in altered uracil catabolism. Pharmacogenet Genomics. PMID 18075467
- van Kuilenburg AB et al. (2003) Dihydropyrimidinase deficiency and severe 5-fluorouracil toxicity. Clin Cancer Res. PMID 14555507
- Gusella M et al. (2007) G>C SNP of thymidylate synthase with respect to colorectal cancer. Pharmacogenomics. PMID 17716232
- Gmeiner WH (2005) Novel chemical strategies for thymidylate synthase inhibition. Curr Med Chem. PMID 15638735
- Jensen SA et al. (2008) Prognostic significance of numeric aberrations of genes for thymidylate synthase, thymidine phosphorylase and dihydrofolate reductase in colorectal cancer. Acta Oncol. PMID 18607850
- Tsujie M et al. (2007) Human equilibrative nucleoside transporter 1, as a predictor of 5-fluorouracil resistance in human pancreatic cancer. Anticancer Res. PMID 17695509
- Wang W et al. (2004) Mechanistic and predictive profiling of 5-Fluorouracil resistance in human cancer cells. Cancer Res. PMID 15548681
- Humeniuk R et al. (2009) Decreased levels of UMP kinase as a mechanism of fluoropyrimidine resistance. Mol Cancer Ther. PMID 19383847
- Longley DB et al. (1976) Incorporation of 3H-dibromodulcitol and 3H-dianhydrodulcitol into ascites tumor cells. Autoradiographic study. Neoplasma. PMID 1272473
- Sakamoto E et al. (2008) Folylpolyglutamate synthase and gamma-glutamyl hydrolase regulate leucovorin-enhanced 5-fluorouracil anticancer activity. Biochem Biophys Res Commun. PMID 18035049
- Boyer J et al. (2006) Pharmacogenomic identification of novel determinants of response to chemotherapy in colon cancer. Cancer Res. PMID 16510598
- Peters EJ et al. (2009) Association of thymidylate synthase variants with 5-fluorouracil cytotoxicity. Pharmacogenet Genomics. PMID 19339911
- Wu X et al. (2006) Genetic variations in radiation and chemotherapy drug action pathways predict clinical outcomes in esophageal cancer. J Clin Oncol. PMID 16785472
- Sobrero AF et al. (1997) Fluorouracil in colorectal cancer--a tale of two drugs: implications for biochemical modulation. J Clin Oncol. PMID 8996164
- Marsh S (2005) Thymidylate synthase pharmacogenetics. Invest New Drugs. PMID 16267625
- Sengupta S et al. (2008) MicroRNA 29c is down-regulated in nasopharyngeal carcinomas, up-regulating mRNAs encoding extracellular matrix proteins. Proc Natl Acad Sci U S A. PMID 18390668
- Behera RK et al. (2009) Expression profiling of nucleotide metabolism-related genes in human breast cancer cells after treatment with 5-fluorouracil. Cancer Invest. PMID 19219653
- Kunz C et al. (2009) Base excision by thymine DNA glycosylase mediates DNA-directed cytotoxicity of 5-fluorouracil. PLoS Biol. PMID 19402749
- Huang ZH et al. (2008) Prognostic role of p53 codon 72 polymorphism in gastric cancer patients treated with fluorouracil-based adjuvant chemotherapy. J Cancer Res Clin Oncol. PMID 18357466
- Iacopetta B et al. (2008) Predicting clinical outcome of 5-fluorouracil-based chemotherapy for colon cancer patients: is the CpG island methylator phenotype the 5-fluorouracil-responsive subgroup? Int J Clin Oncol. PMID 19093176
- An Q et al. (2007) 5-Fluorouracil incorporated into DNA is excised by the Smug1 DNA glycosylase to reduce drug cytotoxicity. Cancer Res. PMID 17283124
- De Angelis PM et al. (2006) Cellular response to 5-fluorouracil (5-FU) in 5-FU-resistant colon cancer cell lines during treatment and recovery. Mol Cancer. PMID 16709241
- Karasawa H et al. (2009) Down-regulation of cIAP2 enhances 5-FU sensitivity through the apoptotic pathway in human colon cancer cells. Cancer Sci. PMID 19302291
- Nordgard SH et al. (2008) Pathway based analysis of SNPs with relevance to 5-FU therapy: relation to intratumoral mRNA expression and survival. Int J Cancer. PMID 18498133